Nitrogen metabolism in Heterotrigona itama

Class: Energy metabolism. Proteins placed by automatic annotation (unreviewed entries).

Member: glutamate synthase (NADH) (EC 1.4.1.14). Genes: MHI_LOCUS902502 (A0A6V7HKG7)
  2 L-glutamate + NAD(+) = L-glutamine + 2-oxoglutarate + NADH + H(+) [RHEA:13753]
